RNA degradation - Artibeus jamaicensis (Jamaican fruit-eating bat)
KEGG pathway ajm03018
Organism: Artibeus jamaicensis (Jamaican fruit-eating bat) (Eukaryotes > Animals > Mammals > Chiroptera)
Genes are placed on KEGG's reference pathway by orthology. The organism may not use every step.
Class: Genetic Information Processing > Folding, sorting and degradation

Interactions and regulation (reference wiring, genes placed by orthology):
- PAN2 binds PAN3.
- PABPC1 binds BTG1 group (BTG1, TOB1, BTG3, BTG4, TOB2, BTG2).
- PABPC1 activates PAN3 by binding.
- PABPC1 activates CNOT7/CNOT8.

Genes:
- PFKM (119042065): ATP-dependent 6-phosphofructokinase, muscle type isoform X1 [K00850; EC 2.7.1.11]
- PFKP (119057685): ATP-dependent 6-phosphofructokinase, platelet type [K00850; EC 2.7.1.11]
- PFKL (119058740): ATP-dependent 6-phosphofructokinase, liver type [K00850; EC 2.7.1.11]
- PNPT1 (119047959): polyribonucleotide nucleotidyltransferase [K00962; EC 2.7.7.8]
- PNLDC1 (119034953): poly(A)-specific ribonuclease [K01148; EC 3.1.13.4]
- PARN (119046277): poly(A)-specific ribonuclease [K01148; EC 3.1.13.4]
- 119038816: enolase 1 [K01689; EC 4.2.1.11]
- 119039101: enolase-related protein 1 [K01689; EC 4.2.1.11]
- 119042697: enolase-like [K01689; EC 4.2.1.11]
- 119046917: alpha-enolase-like [K01689; EC 4.2.1.11]
- ENO3 (119048599): beta-enolase isoform X1 [K01689; EC 4.2.1.11]
- ENO1 (119055926): alpha-enolase [K01689; EC 4.2.1.11]
- 119059809: enolase 1/2/3 [K01689; EC 4.2.1.11]
- ENO2 (119060546): gamma-enolase [K01689; EC 4.2.1.11]
- 128626504: enolase 1/2/3 [K01689; EC 4.2.1.11]
- TENT4A (119043615): non-canonical poly(A) RNA polymerase PAPD5/7 [K03514; EC 2.7.7.19]
- TENT4B (119046469): non-canonical poly(A) RNA polymerase PAPD5/7 [K03514; EC 2.7.7.19]
- EXOSC9 (119037624): exosome complex component RRP45 [K03678]
- EXOSC2 (119059028): exosome complex component RRP4 [K03679]
- HSPA9 (119050982): molecular chaperone DnaK [K04043]
- 119043342: chaperonin 60 subunit beta 1, chloroplastic-like [K04077; EC 5.6.1.7]
- HSPD1 (119065088): 60 kDa heat shock protein, mitochondrial [K04077; EC 5.6.1.7]
- EXOSC1 (119044527): exosome complex component CSL4 [K07573]
- CNOT4 (119064291): CCR4-NOT transcription complex subunit 4 [K10643; EC 2.3.2.27]
- EXOSC4 (119064726): exosome complex component RRP41 [K11600]
- PAN2 (119040314): PAB-dependent poly(A)-specific ribonuclease subunit 2 [K12571; EC 3.1.13.4]
- PAN3 (119064951): PAB-dependent poly(A)-specific ribonuclease subunit 3 [K12572]
- CNOT3 (119036012): CCR4-NOT transcription complex subunit 3 [K12580]
- CNOT7 (119036868): CCR4-NOT transcription complex subunit 7/8 [K12581]
- CNOT8 (119054373): CCR4-NOT transcription complex subunit 7/8 [K12581]
- DCPS (119041088): m7GpppX diphosphatase [K12584; EC 3.6.1.59]
- DIS3 (119055104): exosome complex exonuclease DIS3/RRP44 [K12585; EC 3.1.13.-]
- EXOSC8 (119044398): exosome complex component RRP43 [K12586]
- EXOSC6 (119055882): exosome complex component MTR3 [K12587]
- EXOSC7 (119051482): exosome complex component RRP42 [K12589]
- EXOSC5 (119058459): exosome complex component RRP46 [K12590]
- EXOSC10 (119064102): exosome complex exonuclease RRP6 [K12591; EC 3.1.13.-]
- C1D (119035084): exosome complex protein LRP1 [K12592]
- MPHOSPH6 (119047100): M-phase phosphoprotein 6, animal type [K12593]
- ZCCHC7 (119048762): protein AIR1/2 [K12597]
- MTREX (119049177): exosome RNA helicase MTR4 isoform X1 [K12598; EC 5.6.2.6]
- SKIC2 (119053699): antiviral helicase SKI2 [K12599; EC 5.6.2.6]
- SKIC3 (119055600): superkiller protein 3 [K12600]
- SKIC8 (119057240): WD repeat-containing protein 61 [K12602]
- CNOT6 (119042606): CCR4-NOT transcription complex subunit 6 [K12603; EC 3.1.13.4]
- CNOT6L (119050643): CCR4-NOT transcription complex subunit 6 [K12603; EC 3.1.13.4]
- CNOT1 (119046396): CCR4-NOT transcription complex subunit 1 [K12604]
- CNOT2 (119039409): CCR4-NOT transcription complex subunit 2 [K12605]
- CNOT9 (119039516): CCR4-NOT transcription complex subunit 9 [K12606]
- CNOT10 (119051462): CCR4-NOT transcription complex subunit 10 [K12607]
- DCP1A (119041412): mRNA-decapping enzyme 1A isoform X1 [K12610; EC 3.-.-.-]
- DCP1B (119051691): mRNA-decapping enzyme 1B [K12611; EC 3.-.-.-]
- DCP2 (119065100): mRNA-decapping enzyme subunit 2 [K12613; EC 3.6.1.62]
- DDX6 (119050758): probable ATP-dependent RNA helicase DDX6 [K12614; EC 5.6.2.7]
- EDC3 (119041311): enhancer of mRNA-decapping protein 3 [K12615]
- EDC4 (119061867): enhancer of mRNA-decapping protein 4 [K12616]
- PATL1 (119043720): DNA topoisomerase 2-associated protein PAT1 [K12617]
- XRN1 (119065419): 5'-3' exoribonuclease 1 isoform X2 [K12618; EC 3.1.13.-]
- XRN2 (119044013): 5'-3' exoribonuclease 2 isoform X2 [K12619; EC 3.1.13.-]
- LSM1 (119065046): U6 snRNA-associated Sm-like protein LSm1 [K12620]
- LSM2 (119055438): U6 snRNA-associated Sm-like protein LSm2 [K12621]
- LSM3 (119044840): U6 snRNA-associated Sm-like protein LSm3 [K12622]
- LSM4 (119046838): U6 snRNA-associated Sm-like protein LSm4 [K12623]
- LSM5 (119035281): U6 snRNA-associated Sm-like protein LSm5 [K12624]
- 119049841: U6 snRNA-associated Sm-like protein LSm5 [K12624]
- LSM6 (119061731): U6 snRNA-associated Sm-like protein LSm6 [K12625]
- LSM7 (119043676): U6 snRNA-associated Sm-like protein LSm7 [K12626]
- LSM8 (119062421): U6 snRNA-associated Sm-like protein LSm8 [K12627]
- PABPC1 (119040384): polyadenylate-binding protein 1 isoform X1 [K13126]
- DHX36 (119045359): ATP-dependent RNA helicase DHX36 [K14442; EC 5.6.2.6]
- BTG1 (119034757): protein Tob/BTG [K14443]
- TOB1 (119037444): protein Tob/BTG [K14443]
- BTG3 (119038636): protein Tob/BTG [K14443]
- BTG4 (119054408): protein Tob/BTG [K14443]
- TOB2 (119060331): protein Tob/BTG [K14443]
- BTG2 (119063417): protein Tob/BTG [K14443]
- NUDT16 (119048293): U8 snoRNA-decapping enzyme [K16855; EC 3.6.1.62, 3.6.1.64]
- DIS3L (119056970): DIS3-like exonuclease 1 [K18681; EC 3.1.13.-]
